# Photosynthesis > photophosphorylation > photosystem I > PS-I complex > component PsaG

Organism: Helianthus annuus
Source: MapMan bin assignment (PLAZA 5.0)

Genes assigned to this bin (2):
- HanXRQChr05g0160351
- HanXRQChr08g0232881

Identifier: 1.1.4.2.7
Parent bin: Photosynthesis > photophosphorylation > photosystem I > PS-I complex
